Lipid IV(A) biosynthesis in Asticcacaulis taihuensis

Class: Glycolipid biosynthesis. Proteins placed by automatic annotation (unreviewed entries).

Sub-pathway: lipid IV(A) from (3R)-3-hydroxytetradecanoyl-[acyl-carrier-protein] and UDP-N-acetyl-alpha-D-glucosamine
Step 1 of 6: acyl-[acyl-carrier-protein]--UDP-N-acetylglucosamine O-acyltransferase (EC 2.3.1.129). Genes: lpxA (SAMN02927928_0500, A0A1G4PMN5)
  a (3R)-hydroxyacyl-[ACP] + UDP-N-acetyl-alpha-D-glucosamine = a UDP-3-O-[(3R)-3-hydroxyacyl]-N-acetyl-alpha-D-glucosamine + holo-[ACP] [RHEA:67812]
Step 2 of 6: UDP-3-O-acyl-N-acetylglucosamine deacetylase (EC 3.5.1.108). Genes: lpxC (SAMN02927928_1580, A0A1G4QWJ7)
  a UDP-3-O-[(3R)-3-hydroxyacyl]-N-acetyl-alpha-D-glucosamine + H2O = a UDP-3-O-[(3R)-3-hydroxyacyl]-alpha-D-glucosamine + acetate [RHEA:67816]
Step 6 of 6: tetraacyldisaccharide 4'-kinase (EC 2.7.1.130). Genes: lpxK (SAMN02927928_2186, A0A1G4RVP9)
  a lipid A disaccharide + ATP = a lipid IVA + ADP + H(+) [RHEA:67840]
